Glycosaminoglycan degradation - Enhydra lutris kenyoni (northern sea otter)
KEGG pathway elk00531
Organism: Enhydra lutris kenyoni (northern sea otter) (Eukaryotes > Animals > Mammals > Carnivora)
The steps and any description are KEGG's general ones. This genome's genes are matched to them by orthology.
Class: Metabolism > Glycan biosynthesis and metabolism

Heparan sulfate degradation (module M00078, complete in this genome):
1) Heparan sulfate <=> (GlcA)2 (GlcN)1 (GlcNAc)1 (LIdoA)1 (S)4. Heparan sulfate + H2O <=> Heparan sulfate + G13034 (R07811, EC 3.2.1.166, 3.2.1.-). Catalysed by heparanase: 111149020; heparanase 2: 111145067.
2) (GlcA)2 (GlcN)1 (GlcNAc)1 (LIdoA)1 (S)4 => (GlcA)2 (GlcN)1 (GlcNAc)1 (LIdoA)1 (S)3. G13034 + H2O <=> G13035 + Sulfate (R07812, EC 3.1.6.13). Catalysed by iduronate 2-sulfatase: 111158976.
3) (GlcA)2 (GlcN)1 (GlcNAc)1 (LIdoA)1 (S)3 => (GlcA)2 (GlcN)1 (GlcNAc)1 (S)3. G13035 + H2O <=> G13036 + L-Iduronic acid (R07813, EC 3.2.1.76). Catalysed by L-iduronidase: IDUA (111148996).
4) (GlcA)2 (GlcN)1 (GlcNAc)1 (S)3 => (GlcA)2 (GlcN)1 (GlcNAc)1 (S)2. G13036 + H2O <=> G13037 + Sulfate (R07814, EC 3.10.1.1). Catalysed by N-sulfoglucosamine sulfohydrolase: SGSH (111160442).
5) (GlcA)2 (GlcN)1 (GlcNAc)1 (S)2 => (GlcA)2 (GlcNAc)2 (S)2. Acetyl-CoA + G13037 <=> CoA + G13038 (R07815, EC 2.3.1.78). Catalysed by heparan-alpha-glucosaminide N-acetyltransferase: 111144416.
6) (GlcA)2 (GlcNAc)2 (S)2 => (GlcA)2 (GlcNAc)1 (S)2. G13038 + H2O <=> G13039 + N-Acetyl-D-glucosamine (R07816, EC 3.2.1.50). Catalysed by alpha-N-acetylglucosaminidase: 111151541.
7) (GlcA)2 (GlcNAc)1 (S)2 => (GlcA)2 (GlcNAc)1 (S)1. Reaction R07817. No gene is listed for this step.
8) (GlcA)2 (GlcNAc)1 (S)1 => (GlcA)1 (GlcNAc)1 (S)1. G13040 + H2O <=> G09660 + D-Glucuronate (R07818, EC 3.2.1.31). Catalysed by beta-glucuronidase: 111146340.
9) (GlcA)1 (GlcNAc)1 (S)1 => (GlcA)1 (GlcNAc)1. G09660 + H2O <=> G02632 + Sulfate (R07819, EC 3.1.6.14). Catalysed by N-acetylglucosamine-6-sulfatase: 111142205.

Keratan sulfate degradation (module M00079, complete in this genome):
1) Keratan sulfate => (Gal)2 (GlcNAc)2 (S)3. Reaction R07805. No gene is listed for this step.
2) (Gal)2 (GlcNAc)2 (S)3 => (Gal)2 (GlcNAc)2 (S)2. G01945 + H2O <=> G01977 + Sulfate (R07806, EC 3.1.6.4). Catalysed by N-acetylgalactosamine-6-sulfatase: 111152803.
3) (Gal)2 (GlcNAc)2 (S)2 => (Gal)1 (GlcNAc)2 (S)2. G01977 + H2O <=> G13073 + D-Galactose (R07807, EC 3.2.1.23). Catalysed by beta-galactosidase: 111159077.
4) (Gal)1 (GlcNAc)2 (S)2 => (Gal)1 (GlcNAc)2 (S)1. G13073 + H2O <=> G13074 + Sulfate (R07808, EC 3.1.6.14). Catalysed by N-acetylglucosamine-6-sulfatase: 111142205.
5) (Gal)1 (GlcNAc)2 (S)1 => (Gal)1 (GlcNAc)1 (S)1. G13074 + H2O <=> G01391 + N-Acetyl-D-glucosamine (R07809, EC 3.2.1.52). Catalysed by hexosaminidase: 111148238, 111153259.
Alternative to steps 4-5: (Gal)1 (GlcNAc)2 (S)2 => (Gal)1 (GlcNAc)1 (S)1. G13073 + H2O <=> G01391 + N-Acetyl-D-glucosamine 6-sulfate (R07810, EC 3.2.1.52). Catalysed by hexosaminidase: 111148238, 111153259.

Dermatan sulfate degradation (module M00076, complete in this genome):
1) Dermatan sulfate => (GalNAc)2 (GlcA)1 (LIdoA)1 (S)3. Reaction R07820. No gene is listed for this step.
2) (GalNAc)2 (GlcA)1 (LIdoA)1 (S)3 => (GalNAc)2 (GlcA)1 (LIdoA)1 (S)2. G13041 + H2O <=> G13042 + Sulfate (R07821, EC 3.1.6.13). Catalysed by iduronate 2-sulfatase: 111158976.
3) (GalNAc)2 (GlcA)1 (LIdoA)1 (S)2 => (GalNAc)2 (GlcA)1 (S)2. G13042 + H2O <=> G12336 + L-Iduronic acid (R07822, EC 3.2.1.76). Catalysed by L-iduronidase: IDUA.
4) (GalNAc)2 (GlcA)1 (S)2 => (GalNAc)2 (GlcA)1 (S)1. G12336 + H2O <=> G13043 + Sulfate (R07823, EC 3.1.6.12). Catalysed by arylsulfatase B: 111148285.
5) (GalNAc)2 (GlcA)1 (S)1 => DWA-2. G13043 + H2O <=> DWA-2 + N-Acetylgalactosamine (R07824, EC 3.2.1.35). Catalysed by hyaluronoglucosaminidase: HYAL3 (111143952), HYAL1 (111144050), HYAL2 (111144346), 111151847, 111151911, 111151913, 111152116.

Further reactions:
(GalNAc)2 (GlcA)1 (S)2 => DWA-2. G12336 + H2O <=> DWA-2 + N-Acetylgalactosamine 4-sulfate (R07825, EC 3.2.1.35). Catalysed by hyaluronoglucosaminidase: HYAL3, HYAL1, HYAL2, 111151847, 111151911, 111151913, 111152116.
Hyaluronic acid => (GlcA)2 (GlcNAc)2. Hyaluronic acid + H2O <=> Hyaluronic acid + G00526 (R10905, EC 3.2.1.35). Catalysed by hyaluronoglucosaminidase: HYAL3, HYAL1, HYAL2, 111151847, 111151911, 111151913, 111152116.
(GlcA)2 (GlcNAc)2 => (GlcA)1 (GlcNAc)2. G00526 + H2O <=> G00711 + D-Glucuronate (R10830, EC 3.2.1.31). Catalysed by beta-glucuronidase: 111146340.

Modules complete in this genome:
Dermatan sulfate degradation (M00076)
Chondroitin sulfate degradation (M00077)
Heparan sulfate degradation (M00078)
Keratan sulfate degradation (M00079)
